Pyridoxal 5'-phosphate salvage in Drosophila grimshawi

Class: Cofactor metabolism. Proteins placed by automatic annotation (unreviewed entries).

Sub-pathway: pyridoxal 5'-phosphate from pyridoxal
Step 1 of 1: pyridoxal kinase (EC 2.7.1.35). Genes: Dgri\GH14580 (Dgri_GH14580, B4IYH7)
  pyridoxal + ATP = pyridoxal 5'-phosphate + ADP + H(+) [RHEA:10224]
  pyridoxine + ATP = pyridoxine 5'-phosphate + ADP + H(+) [RHEA:25108]
  pyridoxamine + ATP = pyridoxamine 5'-phosphate + ADP + H(+) [RHEA:25104]

Not placed at a step:
Other members. Genes: Dgri\GH11282 (Dgri_GH11282, B4JE02), Dgri\GH18971 (Dgri_GH18971, B4JHJ5), Dgri\GH18972 (Dgri_GH18972, B4JHJ6), Dgri\GH12411 (Dgri_GH12411, B4JIZ1), Dgri\GH23180 (Dgri_GH23180, B4K1I4)
